A KEGG organism pathway
Organism: Mycobacterium lentiflavum (Prokaryotes > Bacteria > Actinomycetota > Mycobacterium)
Derived from the reference map by orthology, which does not show that the pathway is active here.

[Reactions]
- Chorismate <=> Isochorismate (R01717, EC 5.4.4.2). Catalysed by isochorismate synthase: MJO58_06590.
- 2,3-Dihydroxybenzoate => Enterochelin. 6 ATP + 3 2,3-Dihydroxybenzoate + 3 L-Serine <=> Enterochelin + 6 AMP + 6 Diphosphate (R07644, EC 6.3.2.14). Catalysed by enterobactin synthetase component D / holo-[acyl-carrier protein] synthase: MJO58_09430.

[Other genes on the map]
- MJO58_05500: AMP-binding protein [K04787; EC 6.3.2.-]
- MJO58_05495: amino acid adenylation domain-containing protein [K04788]
- MJO58_18545: amino acid adenylation domain-containing protein [K04789]
- MJO58_18555: polyketide synthase [K04790]
- mbtD (MJO58_18550): mycobactin polyketide synthase MbtD [K04791]
- MJO58_18540: amino acid adenylation domain-containing protein [K04792]
- mbtG (MJO58_18535): NADPH-dependent L-lysine N(6)-monooxygenase MbtG [K04793]

This pathway is Biosynthesis of siderophore group nonribosomal peptides - Mycobacterium lentiflavum.
KEGG pathway mlw01053
Class: Metabolism > Metabolism of terpenoids and polyketides
